RNA biosynthesis > RNA polymerase II-dependent transcription > transcription initiation > TATA box-binding protein (TBP) regulation > NC2 regulator heterodimer > component beta
Oryza sativa ssp. japonica, MapMan bin assignment (PLAZA 5.0)

Identifier: 15.3.3.6.1.2
Parent bin: RNA biosynthesis > RNA polymerase II-dependent transcription > transcription initiation > TATA box-binding protein (TBP) regulation > NC2 regulator heterodimer

Genes assigned to this bin (1):
- LOC4345446 (protein Dr1 homolog)
